Cytokines and inflammatory response
Bos taurus pathway, WikiPathways WP530
This pathway was inferred from Homo sapiens pathway WP530.gpml (WP530_r137116) with a 86.0% conversion rate.
Classified as: eosinophil; neutrophil; signaling pathway; endothelial cell; plasma cell; macrophage; hematopoietic stem cell; helper T cell; B cell; mast cell; fibroblast; natural killer cell

Inflammation is a protective response to infection by the immune system that requires communication between different classes of immune cells to coordinate their actions. Acute inflammation is an important part of the immune response, but chronic inappropriate inflammation can lead to destruction of tissues in autoimmune disorders and perhaps neurodegenerative or cardiovascular disease. Secreted cytokine proteins provide signals between immune cells to coordinate the inflammatory response.
Sources: BioCarta.

How the pathway is wired (the order is not curated; it follows the arrows of the diagram):
1. (TRA, TRB) acts on the receptor antigen
2. (BOLA-DRA, HLA-DRB1) acts on antigen
3. Eos leads to Eos
4. Tc leads to Tc
5. Th leads to Th
6. B Cell leads to B Cell
7. B Cell leads to Plasma Cell
8. Plasma Cell leads to antibodies
9. T-helper inhibits IL2
10. T-helper leads to Eos
11. T-helper leads to Tc
12. T-helper leads to Th
13. T-helper leads to Lymphocyte Activated Killer Cells (LAK)
14. T-helper leads to B Cell
15. T-helper leads to B Cell + Plasma Cell
16. T-helper leads to NK cell
17. T-helper leads to Mast Cell
18. T-helper leads to Hematopoietic Stem Cell
19. T-helper leads to Macrophage
20. Hematopoietic Stem Cell leads to Hematopoiesis
21. Macrophage leads to T-helper
22. Macrophage leads to Neutrophil
23. Macrophage leads to Hematopoietic Stem Cell
24. Macrophage leads to Hypothalamus (fever)
25. Macrophage leads to Endothelial Cells
26. Macrophage leads to Fibroblasts
27. T-helper leads to T-helper
28. Endothelial Cells leads to [Inflammatory Response]
29. Fibroblasts leads to [Inflammatory Response]

Also drawn, without a connecting line: (IL2, IL15, IFNG); (IL10, IL3, IL4); (IL3, IL5); (TGFB1, PDGFA); (CSF1, CSF3, CSF2, TNF); (IL12B, IL11, IL1B, IL1A, IL6); (IL12B, IL15, IL2); (IL10, IL4, IL3, IFNG, IFN1@, TNF, IL13); (CXCL2, TNF); (IL3, IL7, IL6, CSF2); (IL10, IL4); (IFN1@, IL1A, IL15, CXCL1, IL6, IL12B, IL10, IF1DA6, IL1B, TNF); (IL1A, TNF, IL1B); (TGFB1, IL13, IFNG, IL5, IL4, IL2); TGFB1; IL2; IL4; IL6; CD4; IL1B; IL1A; TNF

Members (24): IL1A, IL1B, TGFB1, IL10, CD4, IL3, IL4, IL13, CSF1, IL7, IFNG, IL2, CSF3, TNF, IL15, IL5, CXCL2, IL6, IL12B, BOLA-DRA, IL11, CSF2, PDGFA, IF1DA6

Linked pathways: Inflammatory Response
Diagram labels: Clonal expansion of T cells; TCR; MHC II
References:
- Kataoka T (2009) Chemical biology of inflammatory cytokine signaling. J Antibiot (Tokyo). PMID 19834513